Organism: Capsella grandiflora
Source: CgrandifloraCyc enzyme list, placed on PMN pathways by enzyme name (computationally predicted pathway/genome database)

Steps:
1. formate + CTP + H+ => dCTP + CO2 + H2O (EC 1.1.98.6)
   no enzyme is linked to this step in the database
2. H+ + H2O + dCTP => ammonium + dUTP (EC 3.5.4.13)
   no enzyme is linked to this step in the database
3. formate + UTP + H+ => dUTP + CO2 + H2O (EC 1.1.98.6)
   no enzyme is linked to this step in the database
4. dUTP + H2O => H+ + dUMP + diphosphate (EC 3.6.1.23, 3.6.1.9)
   enzyme: dUTP diphosphatase, encoded by Cagra.0448s0034
   follows step 2
5. a 5,10-methylenetetrahydrofolate + dUMP => dTMP + a 7,8-dihydrofolate (EC 2.1.1.45)
   enzyme: thymidylate synthase, encoded by Cagra.2350s0006, Cagra.0808s0008, Cagra.7793s0004
6. ATP + dTMP => ADP + dTDP (EC 2.7.4.12, 2.7.4.13, 2.7.4.9)
   enzyme: dTMP kinase, encoded by Cagra.1317s0070, Cagra.10348s0003
7. ATP + dTDP => ADP + dTTP (EC 2.7.4.6)
   no enzyme is linked to this step in the database

Genes (6): Cagra.0448s0034, Cagra.2350s0006, Cagra.0808s0008, Cagra.7793s0004, Cagra.1317s0070, Cagra.10348s0003

The pathway described above is: pyrimidine deoxyribonucleotides de novo biosynthesis II

Identifier: PWY-7187
Pathway class: Pyrimidine Deoxyribonucleotide De Novo Biosynthesis
Part of: superpathway of pyrimidine deoxyribonucleotides de novo biosynthesis (E. coli)
Linked pathways: dCTP -> pyrimidine deoxyribonucleotides de novo biosynthesis I
Evidence in the reference record: experimental
